# Purine metabolism - Haloplanus rubicundus CBA1112
KEGG pathway haq00230
Organism: Haloplanus rubicundus CBA1112 (Prokaryotes > Archaea > Methanobacteriota > Haloplanus)
Projected from a reference pathway through KEGG orthologs, so not all of it need apply to this organism.
Class: Metabolism > Nucleotide metabolism

De novo purine biosynthesis, PRPP + glutamine => IMP (module M00048, complete in this genome):
1. 5-Phospho-alpha-D-ribose 1-diphosphate + L-Glutamine => 5-Phosphoribosylamine. 5-Phosphoribosylamine + Diphosphate + L-Glutamate <=> L-Glutamine + 5-Phospho-alpha-D-ribose 1-diphosphate + H2O (R01072, EC 2.4.2.14). Catalysed by amidophosphoribosyltransferase: purF (DU484_14170).
2. 5-Phosphoribosylamine => 5'-Phosphoribosylglycinamide. ATP + 5-Phosphoribosylamine + Glycine <=> ADP + Orthophosphate + 5'-Phosphoribosylglycinamide (R04144, EC 6.3.4.13). Catalysed by phosphoribosylamine---glycine ligase: DU484_10135, purD (DU484_15465).
3. 5'-Phosphoribosylglycinamide => 5'-Phosphoribosyl-N-formylglycinamide. 10-Formyltetrahydrofolate + 5'-Phosphoribosylglycinamide <=> Tetrahydrofolate + 5'-Phosphoribosyl-N-formylglycinamide (R04325, EC 2.1.2.2). Catalysed by phosphoribosylglycinamide/phosphoribosylaminoimidazolecarboxamide formyltransferase: DU484_11495.
4. 5'-Phosphoribosyl-N-formylglycinamide => 2-(Formamido)-N1-(5'-phosphoribosyl)acetamidine. ATP + 5'-Phosphoribosyl-N-formylglycinamide + L-Glutamine + H2O <=> ADP + Orthophosphate + 2-(Formamido)-N1-(5'-phosphoribosyl)acetamidine + L-Glutamate (R04463, EC 6.3.5.3). Catalysed by phosphoribosylformylglycinamidine synthase subunit PurS: purS (DU484_04720); phosphoribosylformylglycinamidine synthase subunit PurQ / glutaminase: purQ (DU484_04715); phosphoribosylformylglycinamidine synthase subunit PurL: purL (DU484_11725).
5. 2-(Formamido)-N1-(5'-phosphoribosyl)acetamidine => Aminoimidazole ribotide. ATP + 2-(Formamido)-N1-(5'-phosphoribosyl)acetamidine <=> ADP + Orthophosphate + Aminoimidazole ribotide (R04208, EC 6.3.3.1). Catalysed by phosphoribosylformylglycinamidine cyclo-ligase: DU484_15190.
6. Aminoimidazole ribotide => 5-Carboxyamino-1-(5-phospho-D-ribosyl)imidazole. ATP + Aminoimidazole ribotide + HCO3- <=> ADP + Orthophosphate + 5-Carboxyamino-1-(5-phospho-D-ribosyl)imidazole (R07404, EC 6.3.4.18). Catalysed by 5-(carboxyamino)imidazole ribonucleotide synthase: DU484_11480.
7. 5-Carboxyamino-1-(5-phospho-D-ribosyl)imidazole <=> 1-(5-Phospho-D-ribosyl)-5-amino-4-imidazolecarboxylate (R07405, EC 5.4.99.18). Catalysed by 5-(carboxyamino)imidazole ribonucleotide mutase: purE (DU484_11475).
8. 1-(5-Phospho-D-ribosyl)-5-amino-4-imidazolecarboxylate <=> 1-(5'-Phosphoribosyl)-5-amino-4-(N-succinocarboxamide)-imidazole. ATP + 1-(5-Phospho-D-ribosyl)-5-amino-4-imidazolecarboxylate + L-Aspartate <=> ADP + Orthophosphate + 1-(5'-Phosphoribosyl)-5-amino-4-(N-succinocarboxamide)-imidazole (R04591, EC 6.3.2.6). Catalysed by phosphoribosylaminoimidazole-succinocarboxamide synthase: DU484_04725.
9. 1-(5'-Phosphoribosyl)-5-amino-4-(N-succinocarboxamide)-imidazole <=> 1-(5'-Phosphoribosyl)-5-amino-4-imidazolecarboxamide. 1-(5'-Phosphoribosyl)-5-amino-4-(N-succinocarboxamide)-imidazole <=> Fumarate + 1-(5'-Phosphoribosyl)-5-amino-4-imidazolecarboxamide (R04559, EC 4.3.2.2). Catalysed by adenylosuccinate lyase: DU484_11500.
10. 1-(5'-Phosphoribosyl)-5-amino-4-imidazolecarboxamide => 1-(5'-Phosphoribosyl)-5-formamido-4-imidazolecarboxamide. 10-Formyltetrahydrofolate + 1-(5'-Phosphoribosyl)-5-amino-4-imidazolecarboxamide <=> Tetrahydrofolate + 1-(5'-Phosphoribosyl)-5-formamido-4-imidazolecarboxamide (R04560, EC 2.1.2.3). Catalysed by phosphoribosylglycinamide/phosphoribosylaminoimidazolecarboxamide formyltransferase: DU484_11495.
11. 1-(5'-Phosphoribosyl)-5-formamido-4-imidazolecarboxamide <=> IMP. IMP + H2O <=> 1-(5'-Phosphoribosyl)-5-formamido-4-imidazolecarboxamide (R01127, EC 3.5.4.10). Catalysed by IMP cyclohydrolase: DU484_02885.

Adenine ribonucleotide biosynthesis, IMP => ADP,ATP (module M00049, complete in this genome):
1. IMP => N6-(1,2-Dicarboxyethyl)-AMP. GTP + IMP + L-Aspartate <=> GDP + Orthophosphate + N6-(1,2-Dicarboxyethyl)-AMP (R01135, EC 6.3.4.4). Catalysed by adenylosuccinate synthase: DU484_06945.
2. N6-(1,2-Dicarboxyethyl)-AMP => AMP. N6-(1,2-Dicarboxyethyl)-AMP <=> Fumarate + AMP (R01083, EC 4.3.2.2). Catalysed by adenylosuccinate lyase: DU484_11500.
3. AMP <=> ADP. ATP + AMP <=> 2 ADP (R00127, EC 2.7.4.3). Catalysed by adenylate kinase: DU484_18010; adenylate kinase: DU484_09035.
4. ADP <=> ATP. ATP + NDP <=> ADP + Nucleoside triphosphate (R00331, EC 2.7.4.6). Catalysed by nucleoside-diphosphate kinase: DU484_09910.

Deoxyribonucleotide biosynthesis, ADP/GDP/CDP/UDP => dATP/dGTP/dCTP/dUTP (module M00053, complete in this genome):
1. ADP => dADP. dADP + Thioredoxin disulfide + H2O <=> Thioredoxin + ADP (R02017, EC 1.17.4.1). Catalysed by ribonucleoside-diphosphate reductase alpha chain: DU484_05210, DU484_07855, DU484_15090; ribonucleoside-diphosphate reductase beta chain: DU484_05205.
2. dADP <=> dATP. ATP + dADP <=> ADP + dATP (R01137, EC 2.7.4.6). Catalysed by nucleoside-diphosphate kinase: DU484_09910.
3. New starting compound: GDP => dGDP. dGDP + Thioredoxin disulfide + H2O <=> GDP + Thioredoxin (R02019, EC 1.17.4.1). Catalysed by ribonucleoside-diphosphate reductase alpha chain: DU484_05210, DU484_07855, DU484_15090; ribonucleoside-diphosphate reductase beta chain: DU484_05205.
4. dGDP <=> dGTP. ATP + dGDP <=> ADP + dGTP (R01857, EC 2.7.4.6). Catalysed by nucleoside-diphosphate kinase: DU484_09910.
5. New starting compound: CDP => dCDP. dCDP + Thioredoxin disulfide + H2O <=> Thioredoxin + CDP (R02024, EC 1.17.4.1). Catalysed by ribonucleoside-diphosphate reductase alpha chain: DU484_05210, DU484_07855, DU484_15090; ribonucleoside-diphosphate reductase beta chain: DU484_05205.
6. dCDP => dCTP. ATP + dCDP <=> ADP + dCTP (R02326, EC 2.7.4.6). Catalysed by nucleoside-diphosphate kinase: DU484_09910.
7. New starting compound: UDP => dUDP. dUDP + Thioredoxin disulfide + H2O <=> Thioredoxin + UDP (R02018, EC 1.17.4.1). Catalysed by ribonucleoside-diphosphate reductase alpha chain: DU484_05210, DU484_07855, DU484_15090; ribonucleoside-diphosphate reductase beta chain: DU484_05205.
8. dUDP => dUTP. ATP + dUDP <=> ADP + dUTP (R02331, EC 2.7.4.6). Catalysed by nucleoside-diphosphate kinase: DU484_09910.

Guanine ribonucleotide biosynthesis, IMP => GDP,GTP (module M00050, partly present):
1. IMP => Xanthosine 5'-phosphate. IMP + NAD+ + H2O <=> Xanthosine 5'-phosphate + NADH + H+ (R01130, EC 1.1.1.205). Catalysed by IMP dehydrogenase: DU484_14375.
2. Xanthosine 5'-phosphate => GMP. ATP + Xanthosine 5'-phosphate + Ammonia <=> AMP + Diphosphate + GMP (R01230, EC 6.3.5.2). Catalysed by GMP synthase (glutamine-hydrolysing): DU484_01880, DU484_17670. Alternatively: ATP + Xanthosine 5'-phosphate + L-Glutamine + H2O <=> AMP + Diphosphate + GMP + L-Glutamate (R01231, EC 6.3.5.2). Catalysed by GMP synthase (glutamine-hydrolysing): DU484_01880, DU484_17670.
3. GMP <=> GDP. Reaction R00332. No gene is listed for this step.
4. GDP <=> GTP. ATP + GDP <=> ADP + GTP (R00330, EC 2.7.4.6). Catalysed by nucleoside-diphosphate kinase: DU484_09910.

Further reactions:
- IMP => Inosine. IMP + H2O <=> Inosine + Orthophosphate (R01126, EC 3.1.3.5). Catalysed by 5'/3'-nucleotidase: surE (DU484_09280).
- AMP => Adenosine. AMP + H2O <=> Adenosine + Orthophosphate (R00183, EC 3.1.3.5). Catalysed by 5'/3'-nucleotidase: surE.
- Urate => 5-Hydroxyisourate. Urate + Oxygen + H2O <=> 5-Hydroxyisourate + Hydrogen peroxide (R02106, EC 1.7.3.3). Catalysed by urate oxidase / 2-oxo-4-hydroxy-4-carboxy-5-ureidoimidazoline decarboxylase: pucL (DU484_08165).
- 5-Hydroxyisourate => 5-Hydroxy-2-oxo-4-ureido-2,5-dihydro-1H-imidazole-5-carboxylate. 5-Hydroxyisourate + H2O <=> 5-Hydroxy-2-oxo-4-ureido-2,5-dihydro-1H-imidazole-5-carboxylate (R06601, EC 3.5.2.17). Catalysed by 5-hydroxyisourate hydrolase: uraH (DU484_08170).
- 5-Hydroxy-2-oxo-4-ureido-2,5-dihydro-1H-imidazole-5-carboxylate => (S)-Allantoin. 5-Hydroxy-2-oxo-4-ureido-2,5-dihydro-1H-imidazole-5-carboxylate <=> (S)-Allantoin + CO2 (R06604, EC 4.1.1.97). Catalysed by 2-oxo-4-hydroxy-4-carboxy-5-ureidoimidazoline decarboxylase: uraD (DU484_08160); urate oxidase / 2-oxo-4-hydroxy-4-carboxy-5-ureidoimidazoline decarboxylase: pucL.
- GMP => Guanosine. GMP + H2O <=> Guanosine + Orthophosphate (R01227, EC 3.1.3.5). Catalysed by 5'/3'-nucleotidase: surE.
- Guanosine <=> Guanine. Guanosine + Orthophosphate <=> Guanine + alpha-D-Ribose 1-phosphate (R02147, EC 2.4.2.15). Catalysed by guanosine phosphorylase: DU484_17715.
- D-Ribose 5-phosphate => 5-Phospho-alpha-D-ribose 1-diphosphate. ATP + D-Ribose 5-phosphate <=> AMP + 5-Phospho-alpha-D-ribose 1-diphosphate (R01049, EC 2.7.6.1). Catalysed by ribose-phosphate pyrophosphokinase: DU484_01870.
- 1-(5'-Phosphoribosyl)-5-amino-4-imidazolecarboxamide <=> 5-Amino-4-imidazolecarboxyamide. 1-(5'-Phosphoribosyl)-5-amino-4-imidazolecarboxamide + Diphosphate <=> 5-Amino-4-imidazolecarboxyamide + 5-Phospho-alpha-D-ribose 1-diphosphate (R04378, EC 2.4.2.7). Catalysed by adenine phosphoribosyltransferase: DU484_11580.
- Adenine => Hypoxanthine. Adenine + H2O <=> Hypoxanthine + Ammonia (R01244, EC 3.5.4.2). Catalysed by adenine deaminase: DU484_08200.
- dAMP <=> dADP. ATP + dAMP <=> ADP + dADP (R01547, EC 2.7.4.3). Catalysed by adenylate kinase: DU484_18010; adenylate kinase: DU484_09035.
- dAMP <=> Deoxyadenosine. dAMP + H2O <=> Deoxyadenosine + Orthophosphate (R02088, EC 3.1.3.5). Catalysed by 5'/3'-nucleotidase: surE.
- AMP <=> Adenine. AMP + Diphosphate <=> Adenine + 5-Phospho-alpha-D-ribose 1-diphosphate (R00190, EC 2.4.2.7). Catalysed by adenine phosphoribosyltransferase: DU484_11580.
- Xanthosine 5'-phosphate => Xanthosine. Xanthosine 5'-phosphate + H2O <=> Xanthosine + Orthophosphate (R02719, EC 3.1.3.5). Catalysed by 5'/3'-nucleotidase: surE.
- ADP => P1,P4-Bis(5'-adenosyl)tetraphosphate. ADP + ATP <=> Orthophosphate + P1,P4-Bis(5'-adenosyl)tetraphosphate (R00126, EC 2.7.7.53). Catalysed by ATP adenylyltransferase: DU484_17755.
- ATP => 3',5'-Cyclic AMP. ATP <=> 3',5'-Cyclic AMP + Diphosphate (R00089, EC 4.6.1.1). Catalysed by adenylate cyclase, class 2: cyaB (DU484_10075).
- dGTP => dGMP. dGTP + H2O <=> dGMP + Diphosphate (R01855, EC 3.6.1.-). Catalysed by XTP/dITP diphosphohydrolase: DU484_03510.
- dGMP <=> Deoxyguanosine. dGMP + H2O <=> Deoxyguanosine + Orthophosphate (R01968, EC 3.1.3.5). Catalysed by 5'/3'-nucleotidase: surE.
- N6-Succino-2-amino-2'-deoxyadenylate => dZMP. N6-Succino-2-amino-2'-deoxyadenylate <=> dZMP + Fumarate (R12851, EC 4.3.2.2). Catalysed by adenylosuccinate lyase: DU484_11500.
- dZDP => dZTP. dZDP + ATP <=> dZTP + ADP (R12853, EC 2.7.4.6). Catalysed by nucleoside-diphosphate kinase: DU484_09910.
- GTP => 3',5'-Cyclic GMP. GTP <=> 3',5'-Cyclic GMP + Diphosphate (R00434, EC 4.6.1.1). Catalysed by adenylate cyclase, class 2: cyaB.
- IDP <=> ITP. ATP + IDP <=> ADP + ITP (R00722, EC 2.7.4.6). Catalysed by nucleoside-diphosphate kinase: DU484_09910.
- ITP => IMP. ITP + H2O <=> IMP + Diphosphate (R00720, EC 3.6.1.66). Catalysed by XTP/dITP diphosphohydrolase: DU484_03510.
- ADP-ribose => D-Ribose 5-phosphate. ADP-ribose + H2O <=> AMP + D-Ribose 5-phosphate (R01054, EC 3.6.1.13, 3.6.1.-). Catalysed by ADP-ribose diphosphatase: DU484_04115, DU484_04695.
- alpha-D-Ribose 1-phosphate <=> D-Ribose 5-phosphate (R01057, EC 5.4.2.2, 5.4.2.7). Catalysed by phosphomannomutase / phosphoglucomutase: glmM (DU484_01975); phosphopentomutase: DU484_13875.
- XTP => Xanthosine 5'-phosphate. XTP + H2O <=> Xanthosine 5'-phosphate + Diphosphate (R02720, EC 3.6.1.66). Catalysed by XTP/dITP diphosphohydrolase: DU484_03510.
- dIDP <=> dITP. ATP + dIDP <=> ADP + dITP (R03530, EC 2.7.4.6). Catalysed by nucleoside-diphosphate kinase: DU484_09910.
- dITP => 2'-Deoxyinosine 5'-phosphate. dITP + H2O <=> 2'-Deoxyinosine 5'-phosphate + Diphosphate (R03531, EC 3.6.1.66). Catalysed by XTP/dITP diphosphohydrolase: DU484_03510.
- 3'-AMP => Adenosine. 3'-AMP + H2O <=> Adenosine + Orthophosphate (R01562, EC 3.1.3.6). Catalysed by 5'/3'-nucleotidase: surE.
- Guanosine 3'-phosphate => Guanosine. Guanosine 3'-phosphate + H2O <=> Guanosine + Orthophosphate (R02148, EC 3.1.3.6). Catalysed by 5'/3'-nucleotidase: surE.
- Adenylyl sulfate => P1,P4-Bis(5'-adenosyl)tetraphosphate. Adenylyl sulfate + ATP <=> Sulfate + P1,P4-Bis(5'-adenosyl)tetraphosphate (R01618, EC 2.7.7.53). Catalysed by ATP adenylyltransferase: DU484_17755.

Other genes on the map:
- DU484_05105: GMP synthase subunit

Modules complete in this genome:
- De novo purine biosynthesis, PRPP + glutamine => IMP (M00048)
- Adenine ribonucleotide biosynthesis, IMP => ADP,ATP (M00049)
- Deoxyribonucleotide biosynthesis, ADP/GDP/CDP/UDP => dATP/dGTP/dCTP/dUTP (M00053)
- PRPP biosynthesis, ribose-5P => PRPP (M00005)
